# Glycerophospholipid metabolism - Tuber melanosporum
KEGG pathway tml00564
Organism: Tuber melanosporum (Eukaryotes > Fungi > Ascomycetes > Pezizomycetes)
Projected from a reference pathway through KEGG orthologs, so not all of it need apply to this organism.
Class: Metabolism > Lipid metabolism

## Phosphatidylcholine (PC) biosynthesis, PE => PC (module M00091, complete in this genome)
1) Phosphatidylethanolamine => Phosphatidyl-N-methylethanolamine. S-Adenosyl-L-methionine + Phosphatidylethanolamine <=> S-Adenosyl-L-homocysteine + Phosphatidyl-N-methylethanolamine (R02056, EC 2.1.1.17). Catalysed by phosphatidylethanolamine/phosphatidyl-N-methylethanolamine N-methyltransferase: GSTUM_00003480001; phosphatidylethanolamine N-methyltransferase: GSTUM_00006032001, GSTUM_00010045001.
2) Phosphatidyl-N-methylethanolamine => Phosphatidyl-N-dimethylethanolamine. S-Adenosyl-L-methionine + Phosphatidyl-N-methylethanolamine <=> S-Adenosyl-L-homocysteine + Phosphatidyl-N-dimethylethanolamine (R03424, EC 2.1.1.71). Catalysed by phosphatidylethanolamine/phosphatidyl-N-methylethanolamine N-methyltransferase: GSTUM_00003480001.
3) Phosphatidyl-N-dimethylethanolamine => Phosphatidylcholine. S-Adenosyl-L-methionine + Phosphatidyl-N-dimethylethanolamine <=> S-Adenosyl-L-homocysteine + Phosphatidylcholine (R01320, EC 2.1.1.71). Catalysed by phosphatidylethanolamine/phosphatidyl-N-methylethanolamine N-methyltransferase: GSTUM_00003480001.

## Phosphatidylethanolamine (PE) biosynthesis, ethanolamine => PE (module M00092, complete in this genome)
1) Ethanolamine => Ethanolamine phosphate. ATP + Ethanolamine <=> ADP + Ethanolamine phosphate (R01468, EC 2.7.1.82). Catalysed by ethanolamine kinase: GSTUM_00007959001.
2) Ethanolamine phosphate => CDP-ethanolamine. CTP + Ethanolamine phosphate <=> Diphosphate + CDP-ethanolamine (R02038, EC 2.7.7.14). Catalysed by ethanolamine-phosphate cytidylyltransferase: GSTUM_00000984001.
3) CDP-ethanolamine => Phosphatidylethanolamine. CDP-ethanolamine + 1,2-Diacyl-sn-glycerol <=> CMP + Phosphatidylethanolamine (R02057, EC 2.7.8.1). Catalysed by ethanolaminephosphotransferase: GSTUM_00002738001, GSTUM_00008863001.

## Phosphatidylethanolamine (PE) biosynthesis, PA => PS => PE (module M00093, complete in this genome)
1) Phosphatidate => CDP-diacylglycerol. CTP + Phosphatidate <=> Diphosphate + CDP-diacylglycerol (R01799, EC 2.7.7.41). Catalysed by phosphatidate cytidylyltransferase: GSTUM_00001965001.
2) CDP-diacylglycerol => Phosphatidylserine. CDP-diacylglycerol + L-Serine <=> CMP + Phosphatidylserine (R01800, EC 2.7.8.8). Catalysed by CDP-diacylglycerol---serine O-phosphatidyltransferase: GSTUM_00006227001.
3) Phosphatidylserine => Phosphatidylethanolamine. Phosphatidylserine <=> Phosphatidylethanolamine + CO2 (R02055, EC 4.1.1.65). Catalysed by phosphatidylserine decarboxylase: GSTUM_00001836001, GSTUM_00010122001, GSTUM_00011053001.

## Phosphatidylcholine (PC) biosynthesis, choline => PC (module M00090, partly present)
1) Choline => Choline phosphate. ATP + Choline <=> ADP + Choline phosphate (R01021, EC 2.7.1.32). Catalysed by choline kinase: GSTUM_00002999001.
2) Choline phosphate => CDP-choline. CTP + Choline phosphate <=> Diphosphate + CDP-choline (R01890, EC 2.7.7.15). Catalysed by choline-phosphate cytidylyltransferase: GSTUM_00003942001.
3) CDP-choline => Phosphatidylcholine. Reaction R01321. No gene is listed for this step.

## Further reactions
- Phosphatidylcholine => Phosphatidate. Phosphatidylcholine + H2O <=> Phosphatidate + Choline (R01310, EC 3.1.4.4). Catalysed by phospholipase D1/2: GSTUM_00003661001, GSTUM_00005776001.
- Phosphatidate => 1,2-Diacyl-sn-glycerol. Phosphatidate + H2O <=> 1,2-Diacyl-sn-glycerol + Orthophosphate (R02239, EC 3.1.3.4). Catalysed by phosphatidate phosphatase LPIN: GSTUM_00001674001; diacylglycerol diphosphate phosphatase / phosphatidate phosphatase: GSTUM_00000614001, GSTUM_00010452001.
- 1,2-Diacyl-sn-glycerol => Diacylglycerylhomoserine. 1,2-Diacyl-sn-glycerol + S-Adenosyl-L-methionine <=> Diacylglycerylhomoserine + 5'-Methylthioadenosine (R09072). Catalysed by betaine lipid synthase: GSTUM_00008970001.
- Diacylglycerylhomoserine => Diacylglyceryl-N,N,N-trimethylhomoserine. Diacylglycerylhomoserine + 3 S-Adenosyl-L-methionine <=> Diacylglyceryl-N,N,N-trimethylhomoserine + 3 S-Adenosyl-L-homocysteine (R09073). Catalysed by betaine lipid synthase: GSTUM_00008970001.
- 1,2-Diacyl-sn-glycerol => Phosphatidate. CTP + 1,2-Diacyl-sn-glycerol <=> CDP + Phosphatidate (R09944, EC 2.7.1.174). Catalysed by diacylglycerol kinase (CTP): GSTUM_00010292001.
- Phosphatidylcholine => 1-Acyl-sn-glycero-3-phosphocholine. Phosphatidylcholine + H2O <=> 1-Acyl-sn-glycero-3-phosphocholine + Fatty acid (R01315, EC 3.1.1.4). Catalysed by TAG lipase / steryl ester hydrolase / phospholipase A2 / LPA acyltransferase: GSTUM_00008945001; cytosolic phospholipase A2: GSTUM_00005876001.
- 1-Acyl-sn-glycero-3-phosphocholine => Phosphatidylcholine. Acyl-CoA + 1-Acyl-sn-glycero-3-phosphocholine <=> CoA + Phosphatidylcholine (R01318, EC 2.3.1.23). Catalysed by lysophospholipid acyltransferase: GSTUM_00006165001.
- 1-Acyl-sn-glycero-3-phosphocholine => sn-Glycero-3-phosphocholine. 1-Acyl-sn-glycero-3-phosphocholine + H2O <=> sn-Glycero-3-phosphocholine + Fatty acid (R02746, EC 3.1.1.5). Catalysed by lysophospholipid hydrolase: GSTUM_00010985001.
- sn-Glycerol 3-phosphate <=> Glycerone phosphate. sn-Glycerol 3-phosphate + NAD+ <=> Glycerone phosphate + NADH + H+ (R00842, EC 1.1.1.8). Catalysed by glycerol-3-phosphate dehydrogenase (NAD+): GSTUM_00004115001.
- Acylglycerone phosphate => 1-Acyl-sn-glycerol 3-phosphate. 1-Acyl-sn-glycerol 3-phosphate + NADP+ <=> Acylglycerone phosphate + NADPH + H+ (R02756, EC 1.1.1.101). Catalysed by 1-acylglycerone phosphate reductase: GSTUM_00004256001.
- 1-Acyl-sn-glycerol 3-phosphate => Phosphatidate. Phosphatidate + CoA <=> 1-Acyl-sn-glycerol 3-phosphate + Acyl-CoA (R02241, EC 2.3.1.51). Catalysed by lysophosphatidate acyltransferase: GSTUM_00009491001; lysophospholipid acyltransferase: GSTUM_00006165001; TAG lipase / steryl ester hydrolase / phospholipase A2 / LPA acyltransferase: GSTUM_00008945001; 1-acylglycerol-3-phosphate O-acyltransferase: GSTUM_00010254001.
- sn-Glycerol 3-phosphate <=> Glycerone phosphate. sn-Glycerol 3-phosphate + FAD <=> Glycerone phosphate + FADH2 (R00848, EC 1.1.5.3). Catalysed by glycerol-3-phosphate dehydrogenase: GSTUM_00003213001.
- sn-Glycerol 3-phosphate => 1-Acyl-sn-glycerol 3-phosphate. sn-Glycerol 3-phosphate + Acyl-CoA <=> 1-Acyl-sn-glycerol 3-phosphate + CoA (R00851, EC 2.3.1.15). Catalysed by glycerol-3-phosphate O-acyltransferase / dihydroxyacetone phosphate acyltransferase: GSTUM_00005844001.
- 2-Acyl-sn-glycero-3-phosphocholine => sn-Glycero-3-phosphocholine. 2-Acyl-sn-glycero-3-phosphocholine + H2O <=> sn-Glycero-3-phosphocholine + Fatty acid (R02747, EC 3.1.1.5). Catalysed by lysophospholipid hydrolase: GSTUM_00010985001.
- Phosphatidylethanolamine => Phosphatidate. Phosphatidylethanolamine + H2O <=> Ethanolamine + Phosphatidate (R02051, EC 3.1.4.4). Catalysed by phospholipase D1/2: GSTUM_00003661001, GSTUM_00005776001.
- Phosphatidylethanolamine => 1-Acyl-sn-glycero-3-phosphoethanolamine. Phosphatidylethanolamine + H2O <=> 1-Acyl-sn-glycero-3-phosphoethanolamine + Fatty acid (R02053, EC 3.1.1.4). Catalysed by TAG lipase / steryl ester hydrolase / phospholipase A2 / LPA acyltransferase: GSTUM_00008945001; cytosolic phospholipase A2: GSTUM_00005876001.
- 1-Acyl-sn-glycero-3-phosphoethanolamine => sn-Glycero-3-phosphoethanolamine. 1-Acyl-sn-glycero-3-phosphoethanolamine + H2O <=> Fatty acid + sn-Glycero-3-phosphoethanolamine (R03416, EC 3.1.1.5). Catalysed by lysophospholipid hydrolase: GSTUM_00010985001.
- 1-Acyl-sn-glycero-3-phosphoethanolamine => Phosphatidylethanolamine. Phosphatidylethanolamine + CoA <=> 1-Acyl-sn-glycero-3-phosphoethanolamine + Acyl-CoA (R04480, EC 2.3.1.23). Catalysed by lysophospholipid acyltransferase: GSTUM_00006165001.
- 2-Acyl-sn-glycero-3-phosphoethanolamine => sn-Glycero-3-phosphoethanolamine. 2-Acyl-sn-glycero-3-phosphoethanolamine + H2O <=> Fatty acid + sn-Glycero-3-phosphoethanolamine (R03417, EC 3.1.1.5). Catalysed by lysophospholipid hydrolase: GSTUM_00010985001.
- CDP-diacylglycerol => Phosphatidylglycerophosphate. CDP-diacylglycerol + sn-Glycerol 3-phosphate <=> CMP + Phosphatidylglycerophosphate (R01801, EC 2.7.8.5). Catalysed by CDP-diacylglycerol---glycerol-3-phosphate 3-phosphatidyltransferase: GSTUM_00005227001.
- Phosphatidylglycerophosphate => Phosphatidylglycerol. Phosphatidylglycerophosphate + H2O <=> Phosphatidylglycerol + Orthophosphate (R02029, EC 3.1.3.27). Catalysed by phosphatidylglycerophosphatase: GSTUM_00007736001.
- Phosphatidylglycerol => 1,2-Diacyl-sn-glycerol + 1,2-Diacyl-sn-glycerol. Phosphatidylglycerol + H2O <=> 1,2-Diacyl-sn-glycerol + sn-Glycerol 3-phosphate (R02027, EC 3.1.4.-). Catalysed by phosphatidylglycerol phospholipase C: GSTUM_00005439001.
- CDP-diacylglycerol + Phosphatidylglycerol => Cardiolipin. Phosphatidylglycerol + CDP-diacylglycerol <=> Cardiolipin + CMP (R02030, EC 2.7.8.41). Catalysed by cardiolipin synthase (CMP-forming): GSTUM_00006388001.
- Cardiolipin => Monolysocardiolipin. Cardiolipin + H2O <=> Monolysocardiolipin + Fatty acid (R09038, EC 3.1.1.-). Catalysed by cardiolipin-specific phospholipase: GSTUM_00008161001.
- Monolysocardiolipin => Cardiolipin. Acyl-CoA + Monolysocardiolipin <=> CoA + Cardiolipin (R09037, EC 2.3.1.-). Catalysed by monolysocardiolipin acyltransferase: GSTUM_00010255001.
- CDP-diacylglycerol => 1-Phosphatidyl-D-myo-inositol. CDP-diacylglycerol + myo-Inositol <=> CMP + 1-Phosphatidyl-D-myo-inositol (R01802, EC 2.7.8.11). Catalysed by CDP-diacylglycerol--inositol 3-phosphatidyltransferase: GSTUM_00002565001, GSTUM_00010381001.
- 1-Acylglycerophosphoinositol => 1-Phosphatidyl-D-myo-inositol. Acyl-CoA + 1-Acylglycerophosphoinositol <=> CoA + 1-Phosphatidyl-D-myo-inositol (R09034, EC 2.3.1.-). Catalysed by lysophospholipid acyltransferase: GSTUM_00006165001.
- 1-Acyl-sn-glycero-3-phosphoserine => Phosphatidylserine. Acyl-CoA + 1-Acyl-sn-glycero-3-phosphoserine <=> CoA + Phosphatidylserine (R09035, EC 2.3.1.-). Catalysed by lysophospholipid acyltransferase: GSTUM_00006165001.
- 1-Acyl-sn-glycero-3-phosphoglycerol => Phosphatidylglycerol. Acyl-CoA + 1-Acyl-sn-glycero-3-phosphoglycerol <=> CoA + Phosphatidylglycerol (R09036, EC 2.3.1.-). Catalysed by lysophospholipid acyltransferase: GSTUM_00006165001.

## Other genes on the map
- GSTUM_00008960001: hypothetical protein [K13333; EC 3.1.1.5]

## Modules complete in this genome
- Phosphatidylcholine (PC) biosynthesis, PE => PC (M00091)
- Phosphatidylethanolamine (PE) biosynthesis, ethanolamine => PE (M00092)
- Phosphatidylethanolamine (PE) biosynthesis, PA => PS => PE (M00093)
